L-phenylalanine degradation in Raineya orbicola

Class: Amino-acid degradation. Proteins placed by automatic annotation (unreviewed entries).

Sub-pathway: acetoacetate and fumarate from L-phenylalanine
Step 1 of 6: phenylalanine 4-monooxygenase (EC 1.14.16.1). Genes: Rain11_1570 (A0A2N3IF51)
  (6R)-L-erythro-5,6,7,8-tetrahydrobiopterin + L-phenylalanine + O2 = (4aS,6R)-4a-hydroxy-L-erythro-5,6,7,8-tetrahydrobiopterin + L-tyrosine [RHEA:20273]

Not placed at a step:
Other members. Genes: Rain11_0918 (A0A2N3IIH8)
